AGORA2 Pseudoglutamicibacter albus DNF00011: Reactions with no subsystem
Organism: Pseudoglutamicibacter albus DNF00011
1 reaction.

reaction | equation | compartment | EC | gene rule | PMID
bio1 | 0.0028062 10-Formyltetrahydrofolate + 0.0028062 2-Demethylmenaquinone 8 + 0.0028062 5-Methyltetrahydrofolate + 0.0028062 acyl carrier protein + 0.025011 Peptidoglycan polymer (n subunits) + 0.0028062 Adenosylcobalamin + 0.42793 L-alanine + 0.0028062 S-Adenosyl-L-methionine + 0.2467 L-arginine + 0.20083 L-asparagine + 0.20083 L-aspartate + 40.1102 ATP + 0.0028062 Biotin + 0.0028062 calcium(2+) + 0.0028062 Chloride + 0.010648 cardiolipin (tetraoctadecanoyl, n-C18:0) + 0.010648 cardiolipin (14-methyl-hexadecanoyl, anteiso-C17) + 0.010648 cardiolipin (15-methyl-hexadecanoyl, iso-C17) + 0.0028062 CoA + 0.0028062 Co2+ + 0.084104 CTP + 0.0028062 Cu2+ + 0.076147 L-cysteine + 0.012815 dATP + 0.019223 dCTP + 0.019223 dGTP + DNA replication + 0.012815 dTTP + 0.0028062 FAD + 0.0028062 Fe2+ + 0.0028062 Fe3+ + 0.0028062 FMN + 0.21909 L-glutamine + 0.21909 L-glutamate + 0.50987 Glycine + 0.001806 glycerol teichoic acid (n=45), linked, unsubstituted + 0.001806 glycerol teichoic acid (n=45), linked, D-ala substituted + 0.001806 glycerol teichoic acid (n=45), linked, glucose substituted + 0.0028062 Reduced glutathione + 0.13541 GTP + 35.5403 H2O + 0.079264 L-histidine + 0.2418 L-isoleucine + 0.0028062 potassium + 0.37539 L-leucine + 0.28544 L-lysine + 0.1278 L-methionine + 0.0028062 magnesium + 0.0028062 Mn2+ + 0.0028062 Menaquinone 8 + 0.0028062 NAD+ + 0.0028062 NADP+ + 0.010648 phosphatidylethanolamine (dioctadecanoyl, n-C18:0) + 0.010648 Phosphatidylethanolamine (14-methyl-hexadecanoyl, anteiso-C17) + 0.010648 Phosphatidylethanolamine (15-methyl-hexadecanoyl, iso-C17) + 0.010648 Phosphatidylglycerol (dioctadecanoyl, n-C18:0) + 0.010648 Phosphatidylglycerol (14-methyl-hexadecanoyl, anteiso-C17) + 0.010648 Phosphatidylglycerol (15-methyl-hexadecanoyl, iso-C17) + 0.15452 L-phenylalanine + 0.0028062 Protoheme + 0.18435 L-proline + Protein biosynthesis + 0.0028062 Putrescine + 0.0028062 Pyridoxal 5-phosphate + 0.0028062 Ubiquinone-8 + 0.0028062 Riboflavin + RNA transcription + 0.17946 L-serine + 0.0028062 Siroheme + 0.0028062 sulfate + 0.0028062 Spermidine + 0.001885 minor teichoic acid (acetylgalactosamine glucose phosphate, n=30) + 0.0028062 5,6,7,8-Tetrahydrofolate + 0.0028062 Thiamine diphosphate + 0.21107 L-threonine + 0.047202 L-tryptophan + 0.12068 L-tyrosine + 0.0028062 UDP-N-acetyl-alpha-D-glucosamine(2-) + 0.025011 Undecaprenyl diphosphate + 0.090832 UTP + 0.35223 L-valine + 0.0028062 Zinc -> 0.025011 Peptidoglycan polymer (n-1 subunits) + 40 ADP + 0.0028062 apoprotein + Produced biomass + 0.0028062 Cobinamide + 0.0028062 5,6-Dimethylbenzimidazole + 40 H+ + 39.9972 phosphate + 0.48459 Diphosphate | cytoplasm | - | - | -